L-proline degradation into L-glutamate in Sphingobacterium puteale

Class: Amino-acid degradation. Proteins placed by automatic annotation (unreviewed entries).

Sub-pathway: L-glutamate from L-proline
Step 1 of 2: proline dehydrogenase (EC 1.5.5.2). Genes: D7322_27270 (A0A420VQ46)
  L-proline + a quinone = (S)-1-pyrroline-5-carboxylate + a quinol + H(+) [RHEA:23784]
Step 2 of 2: L-glutamate gamma-semialdehyde dehydrogenase (EC 1.2.1.88). Genes: pruA (D7322_12345, A0A420VZE9)
  L-glutamate 5-semialdehyde + NAD(+) + H2O = L-glutamate + NADH + 2 H(+) [RHEA:30235]
